Purine nucleoside salvage in Leucopsar rothschildi

Class: Purine metabolism. Proteins placed by automatic annotation (unreviewed entries).

Member: purine-nucleoside phosphorylase (EC 2.4.2.1). Genes: Pnp (LEUROT_R11752, A0A7K8DWQ9)
  inosine + phosphate = alpha-D-ribose 1-phosphate + hypoxanthine [RHEA:27646]
  guanosine + phosphate = alpha-D-ribose 1-phosphate + guanine [RHEA:13233]
  2'-deoxyguanosine + phosphate = 2-deoxy-alpha-D-ribose 1-phosphate + guanine [RHEA:27738]
  2'-deoxyinosine + phosphate = 2-deoxy-alpha-D-ribose 1-phosphate + hypoxanthine [RHEA:27750]
